Lipoprotein biosynthesis (diacylglyceryl transfer) in Nitratiruptor tergarcus DSM 16512

Class: Protein modification. Proteins placed by automatic annotation (unreviewed entries).

Member: phosphatidylglycerol--prolipoprotein diacylglyceryl transferase (EC 2.5.1.145). Genes: lgt (SAMN05660197_0828, A0A1W1WRV4)
  L-cysteinyl-[prolipoprotein] + a 1,2-diacyl-sn-glycero-3-phospho-(1'-sn-glycerol) = an S-1,2-diacyl-sn-glyceryl-L-cysteinyl-[prolipoprotein] + sn-glycerol 1-phosphate + H(+) [RHEA:56712]
